# Protein modification > lipidation > glycophosphatidylinositol (GPI) anchor addition > GPI pre-assembly > GPI N-acetylglucosamine transferase complex > component PIG-H

Organism: Spirodela polyrhiza
Source: MapMan bin assignment (MapMan store resource 545)

Genes assigned to this bin (1):
- spipo29g0015200

Identifier: 18.3.4.1.1.3
Parent bin: Protein modification > lipidation > glycophosphatidylinositol (GPI) anchor addition > GPI pre-assembly > GPI N-acetylglucosamine transferase complex
